Glycine biosynthesis in Muriicola jejuensis

Class: Amino-acid biosynthesis. Proteins placed by automatic annotation (unreviewed entries).

Sub-pathway: glycine from L-serine
Step 1 of 1: glycine hydroxymethyltransferase (EC 2.1.2.1). Genes: glyA (GWK09_11225, A0A6P0UEN5)
  (6R)-5,10-methylene-5,6,7,8-tetrahydrofolate + glycine + H2O = (6S)-5,6,7,8-tetrahydrofolate + L-serine [RHEA:15481]
